RNA processing > RNA surveillance > exosome complex > associated co-factor activities > regulatory cofactor (RST1)
Selaginella moellendorffii, MapMan bin assignment (PLAZA 5.0)

Identifier: 16.4.1.2.7
Parent bin: RNA processing > RNA surveillance > exosome complex > associated co-factor activities

Genes assigned to this bin (1):
- SMO361G0448
